Protein lipoylation via endogenous pathway in Rhodococcoides kyotonense

Class: Protein modification. Proteins placed by automatic annotation (unreviewed entries).

Sub-pathway: protein N(6)-(lipoyl)lysine from octanoyl-[acyl-carrier-protein]
Step 1 of 2: lipoyl(octanoyl) transferase (EC 2.3.1.181). Genes: lipB (A3K89_00720, A0A177YQ21), lipB (SAMN05421642_111202, A0A239L0N2)
  octanoyl-[ACP] + L-lysyl-[protein] = N(6)-octanoyl-L-lysyl-[protein] + holo-[ACP] + H(+) [RHEA:17665]
Step 2 of 2: lipoyl synthase (EC 2.8.1.8). Genes: lipA (A3K89_00715, A0A177YQ86), lipA (SAMN05421642_111203, A0A239L068)
  [[Fe-S] cluster scaffold protein carrying a second [4Fe-4S](2+) cluster] + N(6)-octanoyl-L-lysyl-[protein] + 2 oxidized [2Fe-2S]-[ferredoxin] + 2 S-adenosyl-L-methionine + 4 H(+) = [[Fe-S] cluster scaffold protein] + N(6)-[(R)-dihydrolipoyl]-L-lysyl-[protein] + 4 Fe(3+) + 2 hydrogen sulfide + 2 5'-deoxyadenosine + 2 L-methionine + 2 reduced [2Fe-2S]-[ferredoxin] [RHEA:16585]
